Pavir.9KG345300 targets
Panicum virgatum, PlantRegMap

Genes with the motif in their promoter (1489):
Pavir.1KG000300, Pavir.1KG003500, Pavir.1KG010300, Pavir.1KG011700, Pavir.1KG019000, Pavir.1KG031100, Pavir.1KG038600, Pavir.1KG053700, Pavir.1KG053900, Pavir.1KG054200, Pavir.1KG056200, Pavir.1KG060100, Pavir.1KG074300, Pavir.1KG075100, Pavir.1KG081200, Pavir.1KG111700, Pavir.1KG113400, Pavir.1KG121400, Pavir.1KG122000, Pavir.1KG123900, Pavir.1KG124000, Pavir.1KG147900, Pavir.1KG150400, Pavir.1KG157800, Pavir.1KG169600,
Pavir.1KG190800, Pavir.1KG191600, Pavir.1KG197400, Pavir.1KG201900, Pavir.1KG215900, Pavir.1KG216700, Pavir.1KG219500, Pavir.1KG219600, Pavir.1KG224400, Pavir.1KG230300, Pavir.1KG231500, Pavir.1KG237000, Pavir.1KG241300, Pavir.1KG264000, Pavir.1KG265000, Pavir.1KG290500, Pavir.1KG308700, Pavir.1KG309400, Pavir.1KG312800, Pavir.1KG313500, Pavir.1KG318300, Pavir.1KG330400, Pavir.1KG334600, Pavir.1KG341200, Pavir.1KG348200,
Pavir.1KG363000, Pavir.1KG371800, Pavir.1KG377000, Pavir.1KG385900, Pavir.1KG394400, Pavir.1KG394800, Pavir.1KG395600, Pavir.1KG396300, Pavir.1KG398600, Pavir.1KG399300, Pavir.1KG415100, Pavir.1KG424800, Pavir.1KG424900, Pavir.1KG425000, Pavir.1KG432700, Pavir.1KG434900, Pavir.1KG435500, Pavir.1KG435900, Pavir.1KG436900, Pavir.1KG460300, Pavir.1KG460800, Pavir.1KG462200, Pavir.1KG469900, Pavir.1KG480700, Pavir.1KG481900,
Pavir.1KG506300, Pavir.1KG509100, Pavir.1KG511400, Pavir.1KG519800, Pavir.1KG522000, Pavir.1KG543900, Pavir.1KG550700, Pavir.1KG553900, Pavir.1KG554400, Pavir.1NG013300, Pavir.1NG016500, Pavir.1NG016900, Pavir.1NG020700, Pavir.1NG021500, Pavir.1NG025100, Pavir.1NG035300, Pavir.1NG035400, Pavir.1NG037900, Pavir.1NG050700, Pavir.1NG060900, Pavir.1NG061000, Pavir.1NG067900, Pavir.1NG068400, Pavir.1NG074500, Pavir.1NG083900,
Pavir.1NG087200, Pavir.1NG090400, Pavir.1NG103600, Pavir.1NG111300, Pavir.1NG120100, Pavir.1NG123700, Pavir.1NG141900, Pavir.1NG149600, Pavir.1NG156100, Pavir.1NG165700, Pavir.1NG169400, Pavir.1NG189000, Pavir.1NG192700, Pavir.1NG193800, Pavir.1NG204900, Pavir.1NG210900, Pavir.1NG211000, Pavir.1NG216100, Pavir.1NG224300, Pavir.1NG231100, Pavir.1NG245400, Pavir.1NG250000, Pavir.1NG250600, Pavir.1NG278200, Pavir.1NG278900,
Pavir.1NG292200, Pavir.1NG292300, Pavir.1NG294600, Pavir.1NG299300, Pavir.1NG305700, Pavir.1NG306800, Pavir.1NG314000, Pavir.1NG321900, Pavir.1NG323400, Pavir.1NG327400, Pavir.1NG339700, Pavir.1NG340800, Pavir.1NG345900, Pavir.1NG357500, Pavir.1NG357900, Pavir.1NG365600, Pavir.1NG375800, Pavir.1NG381600, Pavir.1NG381800, Pavir.1NG382100, Pavir.1NG382200, Pavir.1NG386000, Pavir.1NG396500, Pavir.1NG401200, Pavir.1NG402300,
Pavir.1NG420100, Pavir.1NG428900, Pavir.1NG439900, Pavir.1NG440200, Pavir.1NG445800, Pavir.1NG447100, Pavir.1NG448600, Pavir.1NG459500, Pavir.1NG462900, Pavir.1NG468200, Pavir.1NG493300, Pavir.1NG493700, Pavir.1NG496200, Pavir.1NG505000, Pavir.1NG506200, Pavir.1NG530800, Pavir.1NG542900, Pavir.1NG546700, Pavir.1NG546800, Pavir.1NG553300, Pavir.1NG555900, Pavir.1NG558500, Pavir.1NG564000, Pavir.2KG003100, Pavir.2KG006800,
Pavir.2KG006900, Pavir.2KG011800, Pavir.2KG013800, Pavir.2KG018100, Pavir.2KG019400, Pavir.2KG020900, Pavir.2KG021200, Pavir.2KG024300, Pavir.2KG025400, Pavir.2KG030800, Pavir.2KG031700, Pavir.2KG055900, Pavir.2KG061000, Pavir.2KG064000, Pavir.2KG065200, Pavir.2KG068300, Pavir.2KG072600, Pavir.2KG075100, Pavir.2KG076700, Pavir.2KG077300, Pavir.2KG079200, Pavir.2KG079700, Pavir.2KG083400, Pavir.2KG090300, Pavir.2KG091900,
Pavir.2KG094300, Pavir.2KG100600, Pavir.2KG108500, Pavir.2KG110400, Pavir.2KG124900, Pavir.2KG131200, Pavir.2KG131300, Pavir.2KG139200, Pavir.2KG139700, Pavir.2KG155200, Pavir.2KG177700, Pavir.2KG180800, Pavir.2KG187000, Pavir.2KG187100, Pavir.2KG192000, Pavir.2KG195200, Pavir.2KG206300, Pavir.2KG206700, Pavir.2KG209000, Pavir.2KG213300, Pavir.2KG220000, Pavir.2KG258000, Pavir.2KG261300, Pavir.2KG265400, Pavir.2KG283500,
Pavir.2KG283700, Pavir.2KG287100, Pavir.2KG294900, Pavir.2KG298300, Pavir.2KG300000, Pavir.2KG307900, Pavir.2KG318100, Pavir.2KG325300, Pavir.2KG327600, Pavir.2KG337200, Pavir.2KG337500, Pavir.2KG339100, Pavir.2KG342500, Pavir.2KG354600, Pavir.2KG365700, Pavir.2KG366400, Pavir.2KG383100, Pavir.2KG390100, Pavir.2KG390200, Pavir.2KG390300, Pavir.2KG401300, Pavir.2KG401600, Pavir.2KG415800, Pavir.2KG425000, Pavir.2KG426000,
Pavir.2KG426700, Pavir.2KG439100, Pavir.2KG446500, Pavir.2KG452100, Pavir.2KG463000, Pavir.2KG466700, Pavir.2KG467300, Pavir.2KG473100, Pavir.2KG475600, Pavir.2KG480400, Pavir.2KG481600, Pavir.2KG484200, Pavir.2KG484500, Pavir.2KG499800, Pavir.2KG500900, Pavir.2KG504200, Pavir.2KG510600, Pavir.2KG510900, Pavir.2KG518500, Pavir.2KG535500, Pavir.2KG547600, Pavir.2KG571400, Pavir.2KG575900, Pavir.2KG578500, Pavir.2KG587200,
Pavir.2KG591200, Pavir.2NG009300, Pavir.2NG030800, Pavir.2NG037900, Pavir.2NG040300, Pavir.2NG042800, Pavir.2NG045300, Pavir.2NG048700, Pavir.2NG050800, Pavir.2NG050900, Pavir.2NG053700, Pavir.2NG056600, Pavir.2NG065100, Pavir.2NG071100, Pavir.2NG074900, Pavir.2NG081800, Pavir.2NG082400, Pavir.2NG088000, Pavir.2NG119600, Pavir.2NG123400, Pavir.2NG131700, Pavir.2NG139500, Pavir.2NG142100, Pavir.2NG145700, Pavir.2NG167000,
Pavir.2NG172000, Pavir.2NG189500, Pavir.2NG192400, Pavir.2NG193300, Pavir.2NG200300, Pavir.2NG204700, Pavir.2NG215700, Pavir.2NG217400, Pavir.2NG219800, Pavir.2NG224300, Pavir.2NG232700, Pavir.2NG233400, Pavir.2NG238500, Pavir.2NG238600, Pavir.2NG246000, Pavir.2NG250400, Pavir.2NG272100, Pavir.2NG290300, Pavir.2NG299400, Pavir.2NG307600, Pavir.2NG314200, Pavir.2NG319700, Pavir.2NG322300, Pavir.2NG327800, Pavir.2NG329700,
Pavir.2NG330000, Pavir.2NG331100, Pavir.2NG335900, Pavir.2NG336300, Pavir.2NG341500, Pavir.2NG343400, Pavir.2NG345500, Pavir.2NG354000, Pavir.2NG355300, Pavir.2NG366500, Pavir.2NG375000, Pavir.2NG392800, Pavir.2NG394500, Pavir.2NG398700, Pavir.2NG404000, Pavir.2NG407600, Pavir.2NG413300, Pavir.2NG428800, Pavir.2NG435100, Pavir.2NG438600, Pavir.2NG438900, Pavir.2NG445400, Pavir.2NG457800, Pavir.2NG463400, Pavir.2NG492400,
Pavir.2NG494000, Pavir.2NG499300, Pavir.2NG517100, Pavir.2NG517300, Pavir.2NG532100, Pavir.2NG543200, Pavir.2NG549600, Pavir.2NG552100, Pavir.2NG564000, Pavir.2NG566400, Pavir.2NG566900, Pavir.2NG571100, Pavir.2NG576500, Pavir.2NG586100, Pavir.2NG610500, Pavir.2NG613700, Pavir.2NG621000, Pavir.2NG621100, Pavir.2NG625300, Pavir.2NG626100, Pavir.2NG632500, Pavir.2NG638000, Pavir.2NG645300, Pavir.3KG004800, Pavir.3KG005200,
Pavir.3KG007200, Pavir.3KG012200, Pavir.3KG013200, Pavir.3KG015600, Pavir.3KG016000, Pavir.3KG016100, Pavir.3KG023200, Pavir.3KG024400, Pavir.3KG029400, Pavir.3KG031900, Pavir.3KG035900, Pavir.3KG040600, Pavir.3KG044400, Pavir.3KG058700, Pavir.3KG058800, Pavir.3KG059500, Pavir.3KG062500, Pavir.3KG063700, Pavir.3KG072100, Pavir.3KG080300, Pavir.3KG090700, Pavir.3KG102300, Pavir.3KG103200, Pavir.3KG124300, Pavir.3KG127500,
Pavir.3KG129100, Pavir.3KG134500, Pavir.3KG138800, Pavir.3KG140400, Pavir.3KG143300, Pavir.3KG149000, Pavir.3KG149100, Pavir.3KG151900, Pavir.3KG155000, Pavir.3KG162800, Pavir.3KG165200, Pavir.3KG167400, Pavir.3KG173200, Pavir.3KG179900, Pavir.3KG188500, Pavir.3KG214200, Pavir.3KG228900, Pavir.3KG246300, Pavir.3KG255700, Pavir.3KG262900, Pavir.3KG267900, Pavir.3KG282000, Pavir.3KG293200, Pavir.3KG293300, Pavir.3KG300800,
Pavir.3KG305500, Pavir.3KG317600, Pavir.3KG324600, Pavir.3KG325800, Pavir.3KG334000, Pavir.3KG344400, Pavir.3KG352100, Pavir.3KG355500, Pavir.3KG384200, Pavir.3KG385500, Pavir.3KG391800, Pavir.3KG396000, Pavir.3KG407500, Pavir.3KG407700, Pavir.3KG411500, Pavir.3KG417700, Pavir.3KG444600, Pavir.3KG444700, Pavir.3KG455600, Pavir.3KG460000, Pavir.3KG475200, Pavir.3KG476600, Pavir.3KG489700, Pavir.3KG506100, Pavir.3KG514400,
Pavir.3KG516000, Pavir.3KG516500, Pavir.3KG536700, Pavir.3KG539200, Pavir.3KG548700, Pavir.3KG551400, Pavir.3KG560300, Pavir.3KG564100, Pavir.3KG567000, Pavir.3KG568100, Pavir.3KG573600, Pavir.3KG577300, Pavir.3NG010400, Pavir.3NG010500, Pavir.3NG013000, Pavir.3NG017900, Pavir.3NG019200, Pavir.3NG022500, Pavir.3NG023900, Pavir.3NG038400, Pavir.3NG060600, Pavir.3NG065500, Pavir.3NG065600, Pavir.3NG070200, Pavir.3NG071900,
Pavir.3NG081200, Pavir.3NG085600, Pavir.3NG094700, Pavir.3NG100700, Pavir.3NG101600, Pavir.3NG102000, Pavir.3NG113300, Pavir.3NG114400, Pavir.3NG124700, Pavir.3NG130600, Pavir.3NG131400, Pavir.3NG150700, Pavir.3NG151800, Pavir.3NG172400, Pavir.3NG174600, Pavir.3NG177800, Pavir.3NG193500, Pavir.3NG212500, Pavir.3NG214800, Pavir.3NG219300, Pavir.3NG228100, Pavir.3NG239300, Pavir.3NG246900, Pavir.3NG257000, Pavir.3NG257500,
Pavir.3NG259100, Pavir.3NG263200, Pavir.3NG264500, Pavir.3NG269300, Pavir.3NG279300, Pavir.3NG281200, Pavir.3NG287000, Pavir.3NG295100, Pavir.3NG297700, Pavir.3NG299300, Pavir.3NG307600, Pavir.3NG321900, Pavir.3NG323500, Pavir.4KG004500, Pavir.4KG014500, Pavir.4KG015100, Pavir.4KG021700, Pavir.4KG029400, Pavir.4KG030300, Pavir.4KG041100, Pavir.4KG041400, Pavir.4KG042800, Pavir.4KG044900, Pavir.4KG050300, Pavir.4KG051200,
Pavir.4KG059100, Pavir.4KG078100, Pavir.4KG085700, Pavir.4KG091700, Pavir.4KG093000, Pavir.4KG094000, Pavir.4KG096200, Pavir.4KG101100, Pavir.4KG103800, Pavir.4KG103900, Pavir.4KG117700, Pavir.4KG119400, Pavir.4KG123600, Pavir.4KG149200, Pavir.4KG151200, Pavir.4KG154000, Pavir.4KG154100, Pavir.4KG157200, Pavir.4KG177400, Pavir.4KG177500, Pavir.4KG188300, Pavir.4KG196800, Pavir.4KG208900, Pavir.4KG215300, Pavir.4KG233300,
Pavir.4KG255400, Pavir.4KG256600, Pavir.4KG258500, Pavir.4KG264400, Pavir.4KG278300, Pavir.4KG287300, Pavir.4KG287800, Pavir.4KG290000, Pavir.4KG298400, Pavir.4KG314000, Pavir.4KG314900, Pavir.4KG330500, Pavir.4KG340800, Pavir.4KG340900, Pavir.4KG350300, Pavir.4KG351700, Pavir.4KG369100, Pavir.4KG374000, Pavir.4KG378600, Pavir.4KG389100, Pavir.4KG390700, Pavir.4KG392200, Pavir.4KG403800, Pavir.4NG002200, Pavir.4NG017900,
Pavir.4NG019900, Pavir.4NG023300, Pavir.4NG028200, Pavir.4NG030100, Pavir.4NG039100, Pavir.4NG041500, Pavir.4NG045600, Pavir.4NG052400, Pavir.4NG057800, Pavir.4NG073800, Pavir.4NG075600, Pavir.4NG079800, Pavir.4NG080700, Pavir.4NG082300, Pavir.4NG084000, Pavir.4NG089600, Pavir.4NG099400, Pavir.4NG099500, Pavir.4NG111500, Pavir.4NG126300, Pavir.4NG132600, Pavir.4NG133800, Pavir.4NG133900, Pavir.4NG150000, Pavir.4NG157400,
Pavir.4NG172100, Pavir.4NG179000, Pavir.4NG188500, Pavir.4NG198300, Pavir.4NG205900, Pavir.4NG209400, Pavir.4NG215800, Pavir.4NG228700, Pavir.4NG232400, Pavir.4NG235000, Pavir.4NG246900, Pavir.4NG254200, Pavir.4NG270500, Pavir.4NG278700, Pavir.4NG281600, Pavir.4NG282200, Pavir.4NG285500, Pavir.4NG289500, Pavir.4NG290800, Pavir.4NG294500, Pavir.4NG299900, Pavir.4NG311200, Pavir.4NG314400, Pavir.4NG332500, Pavir.4NG339000,
Pavir.5KG002000, Pavir.5KG009700, Pavir.5KG021900, Pavir.5KG029500, Pavir.5KG049100, Pavir.5KG051300, Pavir.5KG051700, Pavir.5KG052200, Pavir.5KG056300, Pavir.5KG093700, Pavir.5KG110000, Pavir.5KG112100, Pavir.5KG118400, Pavir.5KG128200, Pavir.5KG145100, Pavir.5KG146800, Pavir.5KG151800, Pavir.5KG162400, Pavir.5KG168500, Pavir.5KG171100, Pavir.5KG183600, Pavir.5KG186900, Pavir.5KG188400, Pavir.5KG198300, Pavir.5KG200000,
Pavir.5KG217000, Pavir.5KG234800, Pavir.5KG241400, Pavir.5KG241500, Pavir.5KG242200, Pavir.5KG260700, Pavir.5KG264700, Pavir.5KG264800, Pavir.5KG277800, Pavir.5KG294800, Pavir.5KG299600, Pavir.5KG308600, Pavir.5KG309100, Pavir.5KG317200, Pavir.5KG317900, Pavir.5KG318200, Pavir.5KG324700, Pavir.5KG329800, Pavir.5KG353700, Pavir.5KG357800, Pavir.5KG366100, Pavir.5KG381800, Pavir.5KG383600, Pavir.5KG393400, Pavir.5KG408200,
Pavir.5KG429400, Pavir.5KG431200, Pavir.5KG438000, Pavir.5KG453000, Pavir.5KG455700, Pavir.5KG467400, Pavir.5KG467500, Pavir.5KG470100, Pavir.5KG476400, Pavir.5KG481700, Pavir.5KG486800, Pavir.5KG487100, Pavir.5KG496400, Pavir.5KG527800, Pavir.5KG534100, Pavir.5KG546800, Pavir.5KG548600, Pavir.5KG560000, Pavir.5KG560500, Pavir.5KG571800, Pavir.5KG573300, Pavir.5KG581400, Pavir.5KG592200, Pavir.5KG594500, Pavir.5KG598500,
Pavir.5KG599200, Pavir.5KG604900, Pavir.5KG609700, Pavir.5KG622800, Pavir.5KG627600, Pavir.5KG627700, Pavir.5KG640200, Pavir.5KG654200, Pavir.5KG659100, Pavir.5KG666200, Pavir.5KG669800, Pavir.5KG676100, Pavir.5KG679000, Pavir.5KG686800, Pavir.5KG721300, Pavir.5KG728500, Pavir.5KG729200, Pavir.5KG741300, Pavir.5KG754000, Pavir.5KG761300, Pavir.5KG762300, Pavir.5KG762900, Pavir.5KG764000, Pavir.5KG768100, Pavir.5KG777400,
Pavir.5KG778100, Pavir.5NG007500, Pavir.5NG012700, Pavir.5NG014700, Pavir.5NG016400, Pavir.5NG025200, Pavir.5NG037600, Pavir.5NG047600, Pavir.5NG050800, Pavir.5NG052000, Pavir.5NG066000, Pavir.5NG074000, Pavir.5NG080400, Pavir.5NG086800, Pavir.5NG086900, Pavir.5NG091300, Pavir.5NG097000, Pavir.5NG098100, Pavir.5NG098200, Pavir.5NG102700, Pavir.5NG114600, Pavir.5NG114700, Pavir.5NG115200, Pavir.5NG115500, Pavir.5NG124500,
Pavir.5NG127000, Pavir.5NG129600, Pavir.5NG130200, Pavir.5NG131900, Pavir.5NG136800, Pavir.5NG142000, Pavir.5NG149800, Pavir.5NG159900, Pavir.5NG175200, Pavir.5NG188900, Pavir.5NG191300, Pavir.5NG198000, Pavir.5NG203000, Pavir.5NG222400, Pavir.5NG229600, Pavir.5NG261500, Pavir.5NG261800, Pavir.5NG262300, Pavir.5NG262700, Pavir.5NG270500, Pavir.5NG271400, Pavir.5NG272100, Pavir.5NG277800, Pavir.5NG278100, Pavir.5NG280900,
Pavir.5NG287300, Pavir.5NG289600, Pavir.5NG291200, Pavir.5NG293100, Pavir.5NG307300, Pavir.5NG320900, Pavir.5NG326900, Pavir.5NG329300, Pavir.5NG346000, Pavir.5NG353700, Pavir.5NG355600, Pavir.5NG359800, Pavir.5NG360700, Pavir.5NG361100, Pavir.5NG368000, Pavir.5NG393500, Pavir.5NG396900, Pavir.5NG403400, Pavir.5NG418500, Pavir.5NG421900, Pavir.5NG423600, Pavir.5NG425200, Pavir.5NG454200, Pavir.5NG459400, Pavir.5NG465800,
Pavir.5NG474500, Pavir.5NG486200, Pavir.5NG513600, Pavir.5NG521700, Pavir.5NG525600, Pavir.5NG547100, Pavir.5NG550900, Pavir.5NG565800, Pavir.5NG566200, Pavir.5NG593700, Pavir.5NG596500, Pavir.5NG596700, Pavir.5NG597600, Pavir.5NG599300, Pavir.5NG608100, Pavir.5NG610200, Pavir.5NG611100, Pavir.5NG618800, Pavir.5NG620200, Pavir.5NG624200, Pavir.5NG630200, Pavir.5NG639900, Pavir.5NG646500, Pavir.5NG648500, Pavir.6KG002200,
Pavir.6KG002400, Pavir.6KG002700, Pavir.6KG006400, Pavir.6KG010900, Pavir.6KG023500, Pavir.6KG026900, Pavir.6KG032900, Pavir.6KG040300, Pavir.6KG042300, Pavir.6KG062400, Pavir.6KG063500, Pavir.6KG089800, Pavir.6KG092700, Pavir.6KG094000, Pavir.6KG101500, Pavir.6KG102300, Pavir.6KG112900, Pavir.6KG117400, Pavir.6KG134700, Pavir.6KG141900, Pavir.6KG150800, Pavir.6KG152600, Pavir.6KG169800, Pavir.6KG178500, Pavir.6KG181700,
Pavir.6KG196300, Pavir.6KG197200, Pavir.6KG204700, Pavir.6KG215100, Pavir.6KG229500, Pavir.6KG234000, Pavir.6KG237100, Pavir.6KG239900, Pavir.6KG240400, Pavir.6KG246800, Pavir.6KG251900, Pavir.6KG255200, Pavir.6KG264600, Pavir.6KG267300, Pavir.6KG274900, Pavir.6KG291100, Pavir.6KG298500, Pavir.6KG300800, Pavir.6KG302200, Pavir.6KG318400, Pavir.6KG325400, Pavir.6KG336800, Pavir.6KG336900, Pavir.6KG338700, Pavir.6KG338800,
Pavir.6KG340300, Pavir.6KG348800, Pavir.6KG350200, Pavir.6KG358400, Pavir.6KG360200, Pavir.6KG360400, Pavir.6KG361700, Pavir.6KG377400, Pavir.6KG384100, Pavir.6KG390500, Pavir.6KG392400, Pavir.6KG398400, Pavir.6KG399000, Pavir.6KG401100, Pavir.6KG408200, Pavir.6KG411200, Pavir.6KG415200, Pavir.6NG024000, Pavir.6NG063200, Pavir.6NG075800, Pavir.6NG080200, Pavir.6NG084000, Pavir.6NG102800, Pavir.6NG103200, Pavir.6NG106500,
Pavir.6NG117500, Pavir.6NG122600, Pavir.6NG134500, Pavir.6NG135400, Pavir.6NG143000, Pavir.6NG145000, Pavir.6NG145300, Pavir.6NG158300, Pavir.6NG160700, Pavir.6NG161600, Pavir.6NG172000, Pavir.6NG172300, Pavir.6NG178500, Pavir.6NG209400, Pavir.6NG215300, Pavir.6NG226400, Pavir.6NG226500, Pavir.6NG229300, Pavir.6NG237600, Pavir.6NG237900, Pavir.6NG244700, Pavir.6NG255000, Pavir.6NG255200, Pavir.6NG258300, Pavir.6NG266100,
Pavir.6NG269200, Pavir.6NG299500, Pavir.6NG301100, Pavir.6NG305500, Pavir.6NG312500, Pavir.6NG314000, Pavir.6NG320500, Pavir.6NG323600, Pavir.6NG324000, Pavir.6NG336200, Pavir.6NG337400, Pavir.6NG337500, Pavir.6NG342100, Pavir.6NG345900, Pavir.6NG346800, Pavir.6NG353800, Pavir.6NG367800, Pavir.7KG002300, Pavir.7KG015800, Pavir.7KG017200, Pavir.7KG029500, Pavir.7KG031900, Pavir.7KG048700, Pavir.7KG051900, Pavir.7KG061800,
Pavir.7KG081900, Pavir.7KG096300, Pavir.7KG096800, Pavir.7KG096900, Pavir.7KG101300, Pavir.7KG103300, Pavir.7KG103700, Pavir.7KG110200, Pavir.7KG115600, Pavir.7KG124800, Pavir.7KG125200, Pavir.7KG137300, Pavir.7KG156800, Pavir.7KG167500, Pavir.7KG180800, Pavir.7KG189000, Pavir.7KG191700, Pavir.7KG210200, Pavir.7KG212500, Pavir.7KG213300, Pavir.7KG232700, Pavir.7KG234300, Pavir.7KG240500, Pavir.7KG243700, Pavir.7KG244600,
Pavir.7KG267800, Pavir.7KG274000, Pavir.7KG276900, Pavir.7KG287100, Pavir.7KG287700, Pavir.7KG288000, Pavir.7KG299500, Pavir.7KG307200, Pavir.7KG307900, Pavir.7KG314600, Pavir.7KG325400, Pavir.7KG328100, Pavir.7KG336700, Pavir.7KG339700, Pavir.7KG346500, Pavir.7KG347400, Pavir.7KG351000, Pavir.7KG356300, Pavir.7KG366800, Pavir.7KG374600, Pavir.7KG376300, Pavir.7KG378600, Pavir.7KG379000, Pavir.7KG389400, Pavir.7KG393700,
Pavir.7KG399800, Pavir.7KG415600, Pavir.7KG417300, Pavir.7KG419300, Pavir.7KG426500, Pavir.7NG003300, Pavir.7NG008600, Pavir.7NG015900, Pavir.7NG016900, Pavir.7NG019200, Pavir.7NG019600, Pavir.7NG025400, Pavir.7NG028400, Pavir.7NG043000, Pavir.7NG043500, Pavir.7NG048700, Pavir.7NG050600, Pavir.7NG055400, Pavir.7NG064400, Pavir.7NG064800, Pavir.7NG068600, Pavir.7NG071100, Pavir.7NG092700, Pavir.7NG095500, Pavir.7NG101700,
Pavir.7NG104500, Pavir.7NG106000, Pavir.7NG119000, Pavir.7NG120900, Pavir.7NG123100, Pavir.7NG128200, Pavir.7NG131500, Pavir.7NG141500, Pavir.7NG148300, Pavir.7NG150700, Pavir.7NG162200, Pavir.7NG170900, Pavir.7NG172500, Pavir.7NG179100, Pavir.7NG183500, Pavir.7NG185900, Pavir.7NG196600, Pavir.7NG198400, Pavir.7NG198900, Pavir.7NG215700, Pavir.7NG228000, Pavir.7NG249400, Pavir.7NG262400, Pavir.7NG263500, Pavir.7NG275500,
Pavir.7NG282400, Pavir.7NG283500, Pavir.7NG294400, Pavir.7NG298600, Pavir.7NG307000, Pavir.7NG311800, Pavir.7NG315000, Pavir.7NG319500, Pavir.7NG322100, Pavir.7NG331200, Pavir.7NG337000, Pavir.7NG339300, Pavir.7NG344500, Pavir.7NG351300, Pavir.7NG351800, Pavir.7NG356200, Pavir.7NG356300, Pavir.7NG358200, Pavir.7NG358600, Pavir.7NG371000, Pavir.7NG376400, Pavir.7NG376900, Pavir.7NG379600, Pavir.7NG417600, Pavir.7NG421700,
Pavir.7NG432600, Pavir.7NG434400, Pavir.7NG438500, Pavir.7NG439400, Pavir.7NG439800, Pavir.8KG009300, Pavir.8KG014600, Pavir.8KG017300, Pavir.8KG020100, Pavir.8KG032000, Pavir.8KG040300, Pavir.8KG068100, Pavir.8KG092400, Pavir.8KG102800, Pavir.8KG139600, Pavir.8KG146300, Pavir.8KG161700, Pavir.8KG163200, Pavir.8KG167500, Pavir.8KG172000, Pavir.8KG180200, Pavir.8KG186700, Pavir.8KG191700, Pavir.8KG215800, Pavir.8KG225700,
Pavir.8KG227400, Pavir.8KG231300, Pavir.8KG237300, Pavir.8KG243200, Pavir.8KG248400, Pavir.8KG252900, Pavir.8KG253500, Pavir.8KG258200, Pavir.8KG261200, Pavir.8KG289300, Pavir.8KG298000, Pavir.8KG299500, Pavir.8KG313900, Pavir.8KG314300, Pavir.8KG314700, Pavir.8KG314900, Pavir.8KG321900, Pavir.8KG322700, Pavir.8KG323500, Pavir.8KG327900, Pavir.8KG335700, Pavir.8KG343300, Pavir.8KG354700, Pavir.8KG359600, Pavir.8KG366400,
Pavir.8KG379300, Pavir.8KG379400, Pavir.8KG389100, Pavir.8KG390900, Pavir.8NG005400, Pavir.8NG010400, Pavir.8NG015600, Pavir.8NG017100, Pavir.8NG024200, Pavir.8NG026300, Pavir.8NG043200, Pavir.8NG052000, Pavir.8NG069700, Pavir.8NG082600, Pavir.8NG097500, Pavir.8NG098600, Pavir.8NG101300, Pavir.8NG119200, Pavir.8NG124300, Pavir.8NG136500, Pavir.8NG142200, Pavir.8NG150200, Pavir.8NG152200, Pavir.8NG163600, Pavir.8NG168500,
Pavir.8NG168600, Pavir.8NG178700, Pavir.8NG182600, Pavir.8NG183900, Pavir.8NG191800, Pavir.8NG210800, Pavir.8NG216000, Pavir.8NG220300, Pavir.8NG233900, Pavir.8NG243400, Pavir.8NG247900, Pavir.8NG253500, Pavir.8NG258400, Pavir.8NG260800, Pavir.8NG262900, Pavir.8NG267800, Pavir.8NG274800, Pavir.8NG275200, Pavir.8NG288900, Pavir.8NG292700, Pavir.8NG295100, Pavir.8NG296200, Pavir.8NG327500, Pavir.8NG343200, Pavir.8NG344500,
Pavir.8NG347200, Pavir.8NG350100, Pavir.8NG354500, Pavir.9KG000300, Pavir.9KG002300, Pavir.9KG007500, Pavir.9KG028200, Pavir.9KG046100, Pavir.9KG046200, Pavir.9KG051100, Pavir.9KG075400, Pavir.9KG104400, Pavir.9KG105900, Pavir.9KG108000, Pavir.9KG109700, Pavir.9KG111900, Pavir.9KG112300, Pavir.9KG121900, Pavir.9KG146100, Pavir.9KG149500, Pavir.9KG163900, Pavir.9KG166200, Pavir.9KG181700, Pavir.9KG184500, Pavir.9KG194300,
Pavir.9KG215700, Pavir.9KG216500, Pavir.9KG224900, Pavir.9KG236800, Pavir.9KG237800, Pavir.9KG247900, Pavir.9KG261700, Pavir.9KG281000, Pavir.9KG288000, Pavir.9KG289700, Pavir.9KG302100, Pavir.9KG302500, Pavir.9KG309300, Pavir.9KG313700, Pavir.9KG319400, Pavir.9KG356300, Pavir.9KG362900, Pavir.9KG364800, Pavir.9KG366200, Pavir.9KG369300, Pavir.9KG374200, Pavir.9KG375300, Pavir.9KG382400, Pavir.9KG388000, Pavir.9KG407600,
Pavir.9KG412400, Pavir.9KG420400, Pavir.9KG424400, Pavir.9KG427500, Pavir.9KG439900, Pavir.9KG444700, Pavir.9KG445900, Pavir.9KG448100, Pavir.9KG449100, Pavir.9KG453800, Pavir.9KG462000, Pavir.9KG479000, Pavir.9KG481200, Pavir.9KG484300, Pavir.9KG489100, Pavir.9KG490300, Pavir.9KG490700, Pavir.9KG492600, Pavir.9KG496400, Pavir.9KG505200, Pavir.9KG515500, Pavir.9KG524200, Pavir.9KG537600, Pavir.9KG540400, Pavir.9KG543500,
Pavir.9KG548100, Pavir.9KG561900, Pavir.9KG571100, Pavir.9KG580700, Pavir.9KG582300, Pavir.9KG586800, Pavir.9KG602400, Pavir.9KG613000, Pavir.9KG627800, Pavir.9KG627900, Pavir.9KG645500, Pavir.9KG645900, Pavir.9KG648000, Pavir.9KG648100, Pavir.9NG003300, Pavir.9NG017600, Pavir.9NG018500, Pavir.9NG044500, Pavir.9NG060600, Pavir.9NG065300, Pavir.9NG067200, Pavir.9NG072000, Pavir.9NG080900, Pavir.9NG082100, Pavir.9NG099200,
Pavir.9NG099300, Pavir.9NG102200, Pavir.9NG129000, Pavir.9NG129500, Pavir.9NG152400, Pavir.9NG179400, Pavir.9NG180200, Pavir.9NG182900, Pavir.9NG184600, Pavir.9NG192800, Pavir.9NG210400, Pavir.9NG215000, Pavir.9NG219100, Pavir.9NG255800, Pavir.9NG259600, Pavir.9NG274700, Pavir.9NG277400, Pavir.9NG279800, Pavir.9NG285600, Pavir.9NG286900, Pavir.9NG304000, Pavir.9NG307300, Pavir.9NG316600, Pavir.9NG344500, Pavir.9NG354900,
Pavir.9NG360700, Pavir.9NG371000, Pavir.9NG373700, Pavir.9NG384800, Pavir.9NG396500, Pavir.9NG404000, Pavir.9NG409600, Pavir.9NG411600, Pavir.9NG417900, Pavir.9NG433200, Pavir.9NG437400, Pavir.9NG438200, Pavir.9NG439300, Pavir.9NG441400, Pavir.9NG444800, Pavir.9NG453700, Pavir.9NG458700, Pavir.9NG459400, Pavir.9NG464500, Pavir.9NG482300, Pavir.9NG482900, Pavir.9NG486000, Pavir.9NG495600, Pavir.9NG498600, Pavir.9NG499800,
Pavir.9NG505400, Pavir.9NG529900, Pavir.9NG541600, Pavir.9NG547200, Pavir.9NG548600, Pavir.9NG562100, Pavir.9NG576200, Pavir.9NG578200, Pavir.9NG583300, Pavir.9NG601500, Pavir.9NG604800, Pavir.9NG607500, Pavir.9NG614600, Pavir.9NG616000, Pavir.9NG616800, Pavir.9NG616900, Pavir.9NG618900, Pavir.9NG620900, Pavir.9NG622200, Pavir.9NG622300, Pavir.9NG626300, Pavir.9NG628900, Pavir.9NG630400, Pavir.9NG637200, Pavir.9NG640200,
Pavir.9NG659200, Pavir.9NG674900, Pavir.9NG678400, Pavir.9NG686400, Pavir.9NG690100, Pavir.9NG694600, Pavir.9NG696900, Pavir.9NG699300, Pavir.9NG702800, Pavir.9NG711400, Pavir.9NG711600, Pavir.9NG734000, Pavir.9NG734100, Pavir.9NG740700, Pavir.9NG747800, Pavir.9NG748800, Pavir.9NG748900, Pavir.9NG759700, Pavir.9NG763700, Pavir.9NG778900, Pavir.9NG787800, Pavir.9NG788500, Pavir.9NG797100, Pavir.9NG801000, Pavir.9NG802200,
Pavir.9NG804300, Pavir.9NG806900, Pavir.9NG810000, Pavir.9NG810200, Pavir.9NG817400, Pavir.9NG819700, Pavir.9NG828100, Pavir.9NG830400, Pavir.9NG835100, Pavir.9NG837900, Pavir.9NG839000, Pavir.9NG842200, Pavir.9NG849200, Pavir.9NG855400, Pavir.J002600, Pavir.J020400, Pavir.J020700, Pavir.J027300, Pavir.J053300, Pavir.J081300, Pavir.J081600, Pavir.J084600, Pavir.J098700, Pavir.J105500, Pavir.J114400,
Pavir.J119400, Pavir.J144300, Pavir.J146700, Pavir.J177600, Pavir.J180800, Pavir.J182500, Pavir.J182700, Pavir.J184600, Pavir.J184700, Pavir.J197000, Pavir.J198300, Pavir.J207300, Pavir.J229100, Pavir.J229300, Pavir.J229700, Pavir.J238600, Pavir.J243300, Pavir.J258500, Pavir.J261500, Pavir.J279800, Pavir.J280200, Pavir.J284700, Pavir.J286300, Pavir.J294900, Pavir.J313900,
Pavir.J323700, Pavir.J332200, Pavir.J336200, Pavir.J345200, Pavir.J358500, Pavir.J389300, Pavir.J392800, Pavir.J396500, Pavir.J399500, Pavir.J401600, Pavir.J402800, Pavir.J409800, Pavir.J413100, Pavir.J415400, Pavir.J427200, Pavir.J430900, Pavir.J440900, Pavir.J449500, Pavir.J451800, Pavir.J461000, Pavir.J474700, Pavir.J482400, Pavir.J485300, Pavir.J494300, Pavir.J499500,
Pavir.J500300, Pavir.J515300, Pavir.J516600, Pavir.J517900, Pavir.J531400, Pavir.J541800, Pavir.J546900, Pavir.J547500, Pavir.J547600, Pavir.J552600, Pavir.J568200, Pavir.J568300, Pavir.J571500, Pavir.J579800, Pavir.J590500, Pavir.J590700, Pavir.J614700, Pavir.J638000, Pavir.J648100, Pavir.J650600, Pavir.J654200, Pavir.J657700, Pavir.J663000, Pavir.J665200, Pavir.J681900,
Pavir.J684600, Pavir.J691000, Pavir.J691100, Pavir.J698900, Pavir.J706200, Pavir.J711800, Pavir.J717000, Pavir.J719200, Pavir.J724000, Pavir.J733200, Pavir.J744700, Pavir.J756100, Pavir.J758100, Pavir.J788600
